Neuroactive ligand signaling - Brassica napus (rape)
KEGG pathway bna04082
Organism: Brassica napus (rape) (Eukaryotes > Plants > Eudicots > Mustard family)
Projected from a reference pathway through KEGG orthologs, so not all of it need apply to this organism.
Class: Environmental Information Processing > Signaling molecules and interaction

Interactions and regulation (reference wiring, genes placed by orthology):
* 4-Aminobutanoate is linked to 106391641 [SLC32A]/106415475 [SLC32A]/106448915 [SLC32A] (relation type not given).
* Glycine is linked to 106391641 [SLC32A]/106415475 [SLC32A]/106448915 [SLC32A] (relation type not given).

Genes:
* 106355793: guanine nucleotide-binding protein subunit beta [K04536]
* 106361031: guanine nucleotide-binding protein subunit beta [K04536]
* 106428756: guanine nucleotide-binding protein subunit beta [K04536]
* 106434467: guanine nucleotide-binding protein subunit beta [K04536]
* 111200422: guanine nucleotide-binding protein subunit beta [K04536]
* 111207516: guanine nucleotide-binding protein subunit beta-like [K04536]
* 106391641: amino acid transporter AVT1A [K15015]
* 106415475: amino acid transporter AVT1B [K15015]
* 106448915: amino acid transporter AVT1E-like [K15015]
